MapMan bin: Cytoskeleton organisation > microfilament network > actin polymerisation > Arp2/3 actin polymerization initiation complex > component ArpC1
Species: Gossypium hirsutum
Database: MapMan bin assignment (PLAZA 5.0)
Identifier: 20.2.2.1.3
Parent bin: Cytoskeleton organisation > microfilament network > actin polymerisation > Arp2/3 actin polymerization initiation complex

Genes assigned to this bin (2):
- Gohir.D10G111500
- Gohir.A10G154500
